Cysteine Metabolism in Bacillus farraginis DSM 16013
Subsystem of EMBL GEMs Bacillus farraginis DSM 16013, a genome-scale metabolic model of Bacillus farraginis DSM 16013. It holds 13 reactions and 17 genes.
The model file names no subsystems; reactions are grouped by the subsystem or pathway that their identifiers have in BiGG, VMH, KEGG or MetaCyc, so a group may be only a fragment of its pathway.

1. Alanyl aminopeptidase (cys-gly), EC 3.4.13.18
   Cys-Gly + H2O → L-Cysteine + Glycine  (cytosol)
   Genes: WP_058002080.1 or WP_058002257.1 or WP_058002767.1

2. Cysteine synthase  Thiosulfate, EC 2.5.1.47, 2.5.1.49, 4.2.99.8
   O-Acetyl-L-serine + Reduced thioredoxin + Thiosulfate ⇌ Acetate + L-Cysteine + H+ + Sulfite + Oxidized thioredoxin  (cytosol)
   Genes: WP_058006072.1

3. Cysteine Desulfhydrase, EC 4.4.1.8
   L-Cysteine + H2O → Hydrogen sulfide + Ammonium + Pyruvate  (cytosol)
   Genes: WP_058002926.1

4. Cysteine synthase, EC 2.5.1.65
   O-Acetyl-L-serine + Hydrogen sulfide → Acetate + L-Cysteine + H+  (cytosol)
   Genes: WP_058002925.1 or WP_058003745.1

5. Cysteine transaminase, EC 2.6.1.3
   2-Oxoglutarate + L-Cysteine ⇌ L-Glutamate + Mercaptopyruvate  (cytosol)
   Genes: WP_058003116.1

6. Cysteine synthase, EC 2.5.1.47, 2.5.1.65
   O-Acetyl-L-serine + Hydrogen sulfide → Acetate + L-Cysteine  (cytosol)
   Genes: WP_058006072.1

7. Sulfite reductase  NADPH2, EC 1.8.1.2
   5 H+ + 3 Nicotinamide adenine dinucleotide phosphate - reduced + Sulfite → 3 H2O + Hydrogen sulfide + 3 Nicotinamide adenine dinucleotide phosphate  (cytosol)

8. Sulfate adenyltransferase, EC 2.7.7.4
   ATP + GTP + H2O + Sulfate → Adenosine 5'-phosphosulfate + GDP + Phosphate + Diphosphate  (cytosol)
   Genes: WP_058005963.1

9. Adenylyl-sulfate kinase, EC 2.7.1.25
   Adenosine 5'-phosphosulfate + ATP → ADP + H+ + 3'-Phosphoadenylyl sulfate  (cytosol)
   Genes: WP_058003724.1 or WP_058004423.1

10. Phosphoadenylyl-sulfate reductase (thioredoxin), EC 1.8.4.8
   3'-Phosphoadenylyl sulfate + Reduced thioredoxin → 2 H+ + Adenosine 3',5'-bisphosphate + Sulfite + Oxidized thioredoxin  (cytosol)
   Genes: WP_058004421.1 or WP_058006600.1

11. 3',5'-bisphosphate nucleotidase, EC 3.1.3.7
   H2O + Adenosine 3',5'-bisphosphate → AMP + Phosphate  (cytosol)

12. Serine O-acetyltransferase, EC 2.3.1.30
   Acetyl-CoA + L-Serine ⇌ O-Acetyl-L-serine + Coenzyme A  (cytosol)
   Genes: WP_058004792.1 or WP_058005945.1

13. O-acetyl-L-serine sulfhydrylase, EC 2.5.1.47
   O-Acetyl-L-serine + Thiosulfate → Acetate + S-Sulfo-L-cysteine  (cytosol)
   Genes: WP_058002650.1 or WP_058004029.1 or WP_058006072.1